RNA biosynthesis > transcriptional activation > JUMONJI transcription factor
Galdieria sulphuraria, MapMan bin assignment (Mercator4 X4, Ensembl Plants 39)

Identifier: 15.7.30
Parent bin: RNA biosynthesis > transcriptional activation

Genes assigned to this bin (2):
- Gasu_60130 (uncharacterized protein)
- Gasu_45990 (histone demethylase JARID1)
